Organism: Bartonella melophagi K-2C. Proteins placed by automatic annotation (unreviewed entries).

Member: thymidylate synthase (EC 2.1.1.45). Genes: thyA (ME3_00533, J1K200)
  dUMP + (6R)-5,10-methylene-5,6,7,8-tetrahydrofolate = 7,8-dihydrofolate + dTMP [RHEA:12104]

Pathway: dTTP biosynthesis (pyrimidine metabolism) in Bartonella melophagi K-2C.
